Pathway: beta-Alanine metabolism - Nocardia gipuzkoensis
KEGG pathway ngp00410
Organism: Nocardia gipuzkoensis (Prokaryotes > Bacteria > Actinomycetota > Nocardia)
Projected from a reference pathway through KEGG orthologs, so not all of it need apply to this organism.
Only part of this genome's gene assignments is listed here.
Class: Metabolism > Metabolism of other amino acids

Reactions:
  Propanoyl-CoA <=> Propenoyl-CoA. Propanoyl-CoA + Oxygen <=> Propenoyl-CoA + Hydrogen peroxide (R12356, EC 1.3.3.6). Catalysed by acyl-CoA oxidase: LTT66_36045.
  Propenoyl-CoA <=> 3-Hydroxypropionyl-CoA. 3-Hydroxypropionyl-CoA <=> Propenoyl-CoA + H2O (R03045, EC 4.2.1.17). Catalysed by enoyl-CoA hydratase: LTT66_06245, LTT66_22290, LTT66_24795, LTT66_29360; 3-hydroxyacyl-CoA dehydrogenase / enoyl-CoA hydratase / 3-hydroxybutyryl-CoA epimerase: LTT66_14130.
  3-Oxopropanoate => Acetyl-CoA. 3-Oxopropanoate + CoA + NAD+ <=> Acetyl-CoA + CO2 + NADH + H+ (R00705, EC 1.2.1.18, 1.2.1.27). Catalysed by malonate-semialdehyde dehydrogenase (acetylating) / methylmalonate-semialdehyde dehydrogenase: LTT66_06265, LTT66_23755.
  3-Oxopropanoate => Acetyl-CoA. 3-Oxopropanoate + CoA + NADP+ <=> Acetyl-CoA + CO2 + NADPH + H+ (R00706, EC 1.2.1.18). Catalysed by malonate-semialdehyde dehydrogenase (acetylating) / methylmalonate-semialdehyde dehydrogenase: LTT66_06265, LTT66_23755.
  beta-Alanine <=> 3-Oxopropanoate. beta-Alanine + 2-Oxoglutarate <=> 3-Oxopropanoate + L-Glutamate (R00908, EC 2.6.1.19, 2.6.1.55). Catalysed by 4-aminobutyrate aminotransferase: LTT66_23880; taurine---2-oxoglutarate transaminase: LTT66_27055.
  beta-Alanine => Pantothenate. ATP + (R)-Pantoate + beta-Alanine <=> AMP + Diphosphate + Pantothenate (R02473, EC 6.3.2.1). Catalysed by pantoate--beta-alanine ligase: panC (LTT66_15070).
  L-Aspartate => beta-Alanine. L-Aspartate <=> beta-Alanine + CO2 (R00489, EC 4.1.1.11, 4.1.1.15). Catalysed by aspartate 1-decarboxylase: LTT66_15075; glutamate decarboxylase: LTT66_15965.
  5,6-Dihydrouracil <=> 3-Ureidopropionate. 5,6-Dihydrouracil + H2O <=> 3-Ureidopropionate (R02269, EC 3.5.2.2). Catalysed by dihydropyrimidinase: hydA (LTT66_27045).
  3-Ureidopropionate <=> beta-Alanine. 3-Ureidopropionate + H2O <=> beta-Alanine + CO2 + Ammonia (R00905, EC 3.5.1.6). Catalysed by beta-ureidopropionase: LTT66_27040.
  3-Aminopropanal => beta-Alanine. 3-Aminopropanal + NAD+ + H2O <=> beta-Alanine + NADH + H+ (R00904, EC 1.2.1.3, 1.2.1.5). Catalysed by aldehyde dehydrogenase (NAD+): LTT66_10680, LTT66_27600, LTT66_27835, LTT66_35110; aldehyde dehydrogenase (NAD(P)+): LTT66_13320.
  4-Aminobutyraldehyde => 4-Aminobutanoate. 4-Aminobutyraldehyde + NAD+ + H2O <=> 4-Aminobutanoate + NADH + H+ (R02549, EC 1.2.1.3). Catalysed by aldehyde dehydrogenase (NAD+): LTT66_10680, LTT66_27600, LTT66_27835, LTT66_35110.
